Organism: Marinobacterium aestuarii. Proteins placed by automatic annotation (unreviewed entries).

Other members. Genes: A8C75_10615 (A0A1A9EYI3)

Pathway: L-phenylalanine degradation (amino-acid degradation) in Marinobacterium aestuarii.
